One subsystem of Gut microbiome atlas model msp_1123, a genome-scale metabolic model of unclassified Lachnospiraceae (metagenomic species pangenome msp_1123): 6 reactions.
The model file names no subsystems; reactions are grouped by the subsystem or pathway that their identifiers have in BiGG, VMH, KEGG or MetaCyc, so a group may be only a fragment of its pathway.

reaction | equation | compartment | EC | gene rule | PMID
Selenomethionine methanethiol-lyase (deaminating) | H2O + Selenomethionine <=> NH3 + 2-Oxobutyrate + Methaneselenol | cytosol | 4.4.1.11 | - | -
O-Succinyl-L-homoserine succinate-lyase (adding cysteine) | Selenocysteine + O-Succinylhomoserine <=> Succinate + H+ + Selenocystathionine | cytosol | 2.5.1.48 | - | -
Selenocystathionine L-homocysteine-lyase (deaminating) | H2O + Selenocystathionine => NH3 + Pyruvate + Selenohomocysteine | cytosol | 4.4.1.8 | - | -
O-Phosphorylhomoserine succinate-lyase (adding cysteine) | Selenocysteine + O-Phosphorylhomoserine <=> Phosphate + H+ + Selenocystathionine | cytosol | 2.5.1.48 | - | -
Hydrogen selenide:NADP+ oxidoreductase | 3 NADPH + 3 H+ + Selenite => 3 H2O + 3 NADP + Selenide | cytosol | 1.8.1.- | - | -
ATP:selenide, water phosphotransferase | H2O + ATP + Selenide <=> Phosphate + AMP + 2 H+ + Selenophosphate | cytosol | 2.7.9.3 | - | -

Subsystem: Selenocompound metabolism